Phenylalanine, tyrosine and tryptophan biosynthesis - Deinococcus proteolyticus
KEGG pathway dpt00400
Organism: Deinococcus proteolyticus (Prokaryotes > Bacteria > Deinococcota > Deinococcus)
The steps and any description are KEGG's general ones. This genome's genes are matched to them by orthology.
Class: Metabolism > Amino acid metabolism

## Tryptophan biosynthesis, chorismate => tryptophan (module M00023, complete in this genome)
1. Chorismate => Anthranilate. Chorismate + Ammonia <=> Anthranilate + Pyruvate + H2O (R00985, EC 4.1.3.27). Catalysed by anthranilate synthase component I: Deipr_2110; anthranilate synthase component II: Deipr_2109. Alternatively: Chorismate + L-Glutamine <=> Anthranilate + Pyruvate + L-Glutamate (R00986, EC 4.1.3.27). Catalysed by anthranilate synthase component I: Deipr_2110; anthranilate synthase component II: Deipr_2109.
2. Anthranilate <=> N-(5-Phospho-D-ribosyl)anthranilate. N-(5-Phospho-D-ribosyl)anthranilate + Diphosphate <=> Anthranilate + 5-Phospho-alpha-D-ribose 1-diphosphate (R01073, EC 2.4.2.18). Catalysed by anthranilate phosphoribosyltransferase: Deipr_2108.
3. N-(5-Phospho-D-ribosyl)anthranilate <=> 1-(2-Carboxyphenylamino)-1-deoxy-D-ribulose 5-phosphate (R03509, EC 5.3.1.24). Catalysed by indole-3-glycerol phosphate synthase / phosphoribosylanthranilate isomerase: Deipr_2107.
4. 1-(2-Carboxyphenylamino)-1-deoxy-D-ribulose 5-phosphate <=> Indoleglycerol phosphate. 1-(2-Carboxyphenylamino)-1-deoxy-D-ribulose 5-phosphate <=> Indoleglycerol phosphate + CO2 + H2O (R03508, EC 4.1.1.48). Catalysed by indole-3-glycerol phosphate synthase / phosphoribosylanthranilate isomerase: Deipr_2107.
5. Indoleglycerol phosphate <=> L-Tryptophan. L-Serine + Indoleglycerol phosphate <=> L-Tryptophan + D-Glyceraldehyde 3-phosphate + H2O (R02722, EC 4.2.1.20). Catalysed by tryptophan synthase alpha chain: Deipr_2105; tryptophan synthase beta chain: Deipr_2106.

## Shikimate pathway, phosphoenolpyruvate + erythrose-4P => chorismate (module M00022, partly present)
1. Phosphoenolpyruvate + D-Erythrose 4-phosphate => 2-Dehydro-3-deoxy-D-arabino-heptonate 7-phosphate. Phosphoenolpyruvate + D-Erythrose 4-phosphate + H2O <=> 2-Dehydro-3-deoxy-D-arabino-heptonate 7-phosphate + Orthophosphate (R01826, EC 2.5.1.54). Catalysed by 3-deoxy-7-phosphoheptulonate synthase / chorismate mutase: Deipr_0171.
2. 2-Dehydro-3-deoxy-D-arabino-heptonate 7-phosphate => 3-Dehydroquinate. 2-Dehydro-3-deoxy-D-arabino-heptonate 7-phosphate <=> 3-Dehydroquinate + Orthophosphate (R03083, EC 4.2.3.4). Catalysed by 3-dehydroquinate synthase: Deipr_0777.
3. 3-Dehydroquinate <=> 3-Dehydroshikimate. 3-Dehydroquinate <=> 3-Dehydroshikimate + H2O (R03084, EC 4.2.1.10). Catalysed by 3-dehydroquinate dehydratase II: Deipr_0776.
4. 3-Dehydroshikimate <=> Shikimate. Reaction R02413. No gene is listed for this step.
5. Shikimate => Shikimate 3-phosphate. ATP + Shikimate <=> ADP + Shikimate 3-phosphate (R02412, EC 2.7.1.71). Catalysed by shikimate kinase: Deipr_0778.
6. Shikimate 3-phosphate <=> 5-O-(1-Carboxyvinyl)-3-phosphoshikimate. Phosphoenolpyruvate + Shikimate 3-phosphate <=> Orthophosphate + 5-O-(1-Carboxyvinyl)-3-phosphoshikimate (R03460, EC 2.5.1.19). Catalysed by 3-phosphoshikimate 1-carboxyvinyltransferase: Deipr_1002.
7. 5-O-(1-Carboxyvinyl)-3-phosphoshikimate => Chorismate. 5-O-(1-Carboxyvinyl)-3-phosphoshikimate <=> Chorismate + Orthophosphate (R01714, EC 4.2.3.5). Catalysed by chorismate synthase: Deipr_0685.

## Phenylalanine biosynthesis, chorismate => phenylpyruvate => phenylalanine (module M00024, partly present)
1. Chorismate <=> Prephenate (R01715, EC 5.4.99.5). Catalysed by 3-deoxy-7-phosphoheptulonate synthase / chorismate mutase: Deipr_0171; chorismate mutase / prephenate dehydratase: Deipr_0356; chorismate mutase / prephenate dehydrogenase: Deipr_0355.
2. Prephenate => Phenylpyruvate. Prephenate <=> Phenylpyruvate + H2O + CO2 (R01373, EC 4.2.1.51). Catalysed by chorismate mutase / prephenate dehydratase: Deipr_0356.
3. Phenylpyruvate <=> L-Phenylalanine. L-Phenylalanine + 2-Oxoglutarate <=> Phenylpyruvate + L-Glutamate (R00694, EC 2.6.1.9). Catalysed by histidinol-phosphate aminotransferase: Deipr_1702, Deipr_1725.

## Tyrosine biosynthesis, chorismate => HPP => tyrosine (module M00025, partly present)
1. Chorismate <=> Prephenate. Reaction R01715 (Deipr_0171, Deipr_0356, Deipr_0355), as in step 1 of module M00024.
2. Prephenate <=> 3-(4-Hydroxyphenyl)pyruvate. Prephenate + NAD+ <=> 3-(4-Hydroxyphenyl)pyruvate + CO2 + NADH + H+ (R01728, EC 1.3.1.12). Catalysed by chorismate mutase / prephenate dehydrogenase: Deipr_0355.
3. 3-(4-Hydroxyphenyl)pyruvate <=> L-Tyrosine. L-Tyrosine + 2-Oxoglutarate <=> 3-(4-Hydroxyphenyl)pyruvate + L-Glutamate (R00734, EC 2.6.1.9). Catalysed by histidinol-phosphate aminotransferase: Deipr_1702, Deipr_1725.

## Further reactions
- L-Arogenate => L-Phenylalanine. L-Arogenate <=> L-Phenylalanine + H2O + CO2 (R00691, EC 4.2.1.51). Catalysed by chorismate mutase / prephenate dehydratase: Deipr_0356.
- Indoleglycerol phosphate <=> Indole. Indoleglycerol phosphate <=> Indole + D-Glyceraldehyde 3-phosphate (R02340, EC 4.2.1.20). Catalysed by tryptophan synthase alpha chain: Deipr_2105; tryptophan synthase beta chain: Deipr_2106.
- Indole => L-Tryptophan. L-Serine + Indole <=> L-Tryptophan + H2O (R00674, EC 4.2.1.20). Catalysed by tryptophan synthase alpha chain: Deipr_2105; tryptophan synthase beta chain: Deipr_2106.

## Modules complete in this genome
- Tryptophan biosynthesis, chorismate => tryptophan (M00023)
